Organism: Xanthomonas pisi. Proteins placed by automatic annotation (unreviewed entries).

Other members. Genes: XpiCFBP4643_19910 (A0A2S7CWG3)

Pathway: nitrate reduction (assimilation) (nitrogen metabolism) in Xanthomonas pisi.
